EMBL GEMs Amycolatopsis japonica MG417 CF17: Glyoxylate Metabolism
Organism: Amycolatopsis japonica MG417 CF17
4 reactions and 4 genes.
The model file names no subsystems; reactions are grouped by the subsystem or pathway that their identifiers have in BiGG, VMH, KEGG or MetaCyc, so a group may be only a fragment of its pathway.

- 2 Glyoxylate + H+ -> 2-Hydroxy-3-oxopropanoate + CO2 in the cytosol. Glyoxalate carboligase (EC 4.1.1.47), encoded by gcl [WP_084098199_1].
- ATP + (R)-Glycerate -> 3-Phospho-D-glycerate + ADP + H+ in the cytosol. Glycerate kinase (EC 2.7.1.31), encoded by AJAP_RS09175 [WP_038509663_1] or AJAP_RS30735 [WP_038517864_1].
- Glyoxylate + H+ + Nicotinamide adenine dinucleotide - reduced -> Glycolate + Nicotinamide adenine dinucleotide in the cytosol. Glycolate dehydrogenase (NAD) (EC 1.1.1.79), encoded by AJAP_RS32465 [WP_038518614_1].
- ATP + Coenzyme A + Oxalate -> AMP + Oxalyl-CoA + Diphosphate in the cytosol. OXACOAL (EC 6.2.1.8), no gene assigned.